A KEGG organism pathway
Organism: Neobacillus cucumis (Prokaryotes > Bacteria > Bacilli > Neobacillus)
Projected from a reference pathway through KEGG orthologs, so not all of it need apply to this organism.
Only part of this genome's gene assignments is listed here.

Reaction sequence 1
1) L-Aspartate => Iminoaspartate. L-Aspartate + Oxygen <=> Iminoaspartate + Hydrogen peroxide (R00481, EC 1.4.3.16). Catalysed by L-aspartate oxidase: nadB (QNK12_23765). Alternatively: L-Aspartate + NAD+ <=> Iminoaspartate + NADH + H+ (R07410, EC 1.4.1.21). Catalysed by aspartate dehydrogenase: nadX (QNK12_10895), nadX (QNK12_17685). Alternatively: L-Aspartate + NADP+ <=> Iminoaspartate + NADPH + H+ (R07407, EC 1.4.1.21). Catalysed by aspartate dehydrogenase: nadX.
2) Iminoaspartate => Quinolinate. Quinolinate + 2 H2O + Orthophosphate <=> Iminoaspartate + Glycerone phosphate (R04292, EC 2.5.1.72). Catalysed by quinolinate synthase: nadA (QNK12_23755).
3) Quinolinate => Nicotinate D-ribonucleotide. Nicotinate D-ribonucleotide + Diphosphate + CO2 <=> Quinolinate + 5-Phospho-alpha-D-ribose 1-diphosphate (R03348, EC 2.4.2.19). Catalysed by nicotinate-nucleotide pyrophosphorylase (carboxylating): nadC (QNK12_23760).
4) Nicotinate D-ribonucleotide <=> Deamino-NAD+. ATP + Nicotinate D-ribonucleotide <=> Diphosphate + Deamino-NAD+ (R03005, EC 2.7.7.18). Catalysed by nicotinate-nucleotide adenylyltransferase: QNK12_23415.
5) Deamino-NAD+ => NAD+. ATP + Deamino-NAD+ + Ammonia <=> AMP + Diphosphate + NAD+ (R00189, EC 6.3.1.5). Catalysed by NAD+ synthase: nadE (QNK12_26465).

Further reactions
* Maleic acid <=> Fumarate (R01087, EC 5.2.1.1). Catalysed by maleate isomerase: QNK12_07180.
* Succinate semialdehyde => Succinate. Succinate semialdehyde + NAD+ + H2O <=> Succinate + NADH + H+ (R00713, EC 1.2.1.16). Catalysed by succinate-semialdehyde dehydrogenase / glutarate-semialdehyde dehydrogenase: QNK12_05055, QNK12_15360, QNK12_18330, QNK12_25245.
* Succinate semialdehyde => Succinate. Succinate semialdehyde + NADP+ + H2O <=> Succinate + NADPH + H+ (R00714, EC 1.2.1.16, 1.2.1.79). Catalysed by succinate-semialdehyde dehydrogenase / glutarate-semialdehyde dehydrogenase: QNK12_05055, QNK12_15360, QNK12_18330, QNK12_25245.
* (2R,3S)-2,3-Dimethylmalate <=> Propanoate + Pyruvate (R01355, EC 4.1.3.32). Catalysed by 2,3-dimethylmalate lyase: QNK12_15515.
* Nicotinate D-ribonucleotide <=> Nicotinate. Nicotinate D-ribonucleotide + Diphosphate + ADP + Orthophosphate <=> Nicotinate + 5-Phospho-alpha-D-ribose 1-diphosphate + ATP + H2O + H+ (R01724, EC 6.3.4.21). Catalysed by nicotinate phosphoribosyltransferase: QNK12_01850.
* Nicotinate D-ribonucleotide => Nicotinate D-ribonucleoside. Nicotinate D-ribonucleotide + H2O <=> Nicotinate D-ribonucleoside + Orthophosphate (R03346, EC 3.1.3.5). Catalysed by 2',3'-cyclic-nucleotide 2'-phosphodiesterase / 3'-nucleotidase / 5'-nucleotidase: QNK12_27040.
* Nicotinate D-ribonucleoside <=> Nicotinate. Nicotinate D-ribonucleoside + Orthophosphate <=> Nicotinate + alpha-D-Ribose 1-phosphate + H+ (R02295, EC 2.4.2.1). Catalysed by purine-nucleoside phosphorylase: QNK12_22410; purine-nucleoside phosphorylase: deoD (QNK12_02190), deoD (QNK12_21275).
* Nicotinamide D-ribonucleotide <=> NAD+. ATP + Nicotinamide D-ribonucleotide <=> Diphosphate + NAD+ (R00137, EC 2.7.7.18). Catalysed by nicotinate-nucleotide adenylyltransferase: QNK12_23415.
* NAD+ => NADP+. ATP + NAD+ <=> ADP + NADP+ (R00104, EC 2.7.1.23). Catalysed by NAD+ kinase: QNK12_06955, QNK12_24420.
* NAD+ => Nicotinamide. NAD+ + Histone N6-acetyl-L-lysine + H2O <=> Nicotinamide + Histone-L-lysine + O-Acetyl-ADP-ribose + H+ (R10633, EC 2.3.1.286). Catalysed by NAD-dependent protein deacetylase/lipoamidase: QNK12_17780, QNK12_19145.
* NAD+ => Nicotinamide. NAD+ + Protein N6-acetyl-L-lysine + H2O <=> Nicotinamide + Protein lysine + O-Acetyl-ADP-ribose + H+ (R10634, EC 2.3.1.286). Catalysed by NAD-dependent protein deacetylase/lipoamidase: QNK12_17780, QNK12_19145.
* Nicotinamide D-ribonucleotide => Nicotinamide-beta-riboside. Nicotinamide D-ribonucleotide + H2O <=> Nicotinamide-beta-riboside + Orthophosphate (R02323, EC 3.1.3.5). Catalysed by 2',3'-cyclic-nucleotide 2'-phosphodiesterase / 3'-nucleotidase / 5'-nucleotidase: QNK12_27040.
* Nicotinamide-beta-riboside <=> Nicotinamide. Nicotinamide-beta-riboside + Orthophosphate <=> Nicotinamide + alpha-D-Ribose 1-phosphate (R02294, EC 2.4.2.1). Catalysed by purine-nucleoside phosphorylase: QNK12_22410; purine-nucleoside phosphorylase: deoD.

This pathway is Nicotinate and nicotinamide metabolism - Neobacillus cucumis.
KEGG pathway ncm00760
Class: Metabolism > Metabolism of cofactors and vitamins

Modules complete in this genome
* NAD biosynthesis, aspartate => quinolinate => NAD (M00115)
